Glycerol degradation via glycerol kinase pathway in Actinoplanes digitatis

Class: Polyol metabolism. Proteins placed by automatic annotation (unreviewed entries).

Sub-pathway: sn-glycerol 3-phosphate from glycerol
Step 1 of 1: glycerol kinase (EC 2.7.1.30). Genes: glpK (BJ971_002737, A0A7W7HWR0), glpK (BJ971_001888, A0A7W7MP55), glpK (BJ971_001886, A0A7W7MPA9), glpK (BJ971_002740, A0A7W7MQ96)
  glycerol + ATP = sn-glycerol 3-phosphate + ADP + H(+) [RHEA:21644]
